PSG7: predicted functional interactions
Reactome functional interaction network. Organism: Homo sapiens.

PSG7 has a predicted functional interaction (classifier score) with PSG4 (0.93).